Cell wall organisation > hemicellulose > xylan > biosynthesis > xylosyltransferase activities > xylosyltransferase (IRX10)
Arabidopsis thaliana, MapMan bin assignment (MapMan store resource 532)

Identifier: 21.2.2.1.3.2
Parent bin: Cell wall organisation > hemicellulose > xylan > biosynthesis > xylosyltransferase activities

Genes assigned to this bin (2):
- GUT1 (Exostosin family protein)
- GUT2 (Exostosin family protein)
